Organism: Musa acuminata
Source: BananaCyc enzyme list, placed on PMN pathways by enzyme name (computationally predicted pathway/genome database)

Steps:
1. L-quinate + (E)-4-coumaroyl-CoA => trans-5-O-(4-coumaroyl)-D-quinate + coenzyme A (EC 2.3.1.133)
   no enzyme is linked to this step in the database
2. H+ + trans-5-O-(4-coumaroyl)-D-quinate + dioxygen + NADPH => chlorogenate + H2O + NADP+ (EC 1.14.13.36)
   enzyme: trans-5-O-(4-coumaroyl)-D-quinate,NADPH:oxygen oxidoreductase (3-hydroxylating), encoded by MA11_G11360, MA04_G10100, MA08_G24760
3. shikimate + (E)-4-coumaroyl-CoA => 4-coumaroylshikimate + coenzyme A (EC 2.3.1.133)
   enzyme: shikimate O-hydroxycinnamoyltransferase, encoded by MA10_G02420, MA10_G22410, MA10_G23880, MA03_G14260, MA07_G13830, MA05_G04310, MA05_G06420
4. 4-coumaroylshikimate + NADPH + dioxygen + H+ => 5-O-caffeoylshikimate + NADP+ + H2O (EC 1.14.13.36)
   enzyme: p-coumaroyl ester 3'-hydroxylase, encoded by MA11_G11360, MA04_G10100, MA08_G24760

Genes (10): MA11_G11360, MA04_G10100, MA08_G24760, MA10_G02420, MA10_G22410, MA10_G23880, MA03_G14260, MA07_G13830, MA05_G04310, MA05_G06420

Pathway name: chlorogenic acid biosynthesis II

Identifier: PWY-6040
Pathway class: Cinnamate Biosynthesis
Evidence in the reference record: computational

Summary (from the reference record of this pathway):
Chlorogenic acid 5-O-caffeoyl-D-quinic acid of the most widespread hydroxycinnamic acid derivatives in the plant kingdom. Their physiological roles include defense, disease resistance and role in growth regulation [PMID 2821918]. The reaction is strictly dependent on molecular oxygen and on NADPH as reducing cofactor. only one enzyme species which is responsible for the hydroxylation of the 5-O-(4-coumaric) esters of both D-quinate and shikimate. The activity of this enzyme is greatly increased by in vivo irradiation of the cells with blue/uv light. Biosynthesis of the predominant caffeic acid conjugates in carrot Daucus carota cells occurs via the corresponding 4-coumaric acid esters. Thus, in this system, 5-O-(4-coumaroyl)-D-quinate can be seen as the final intermediate in the chlorogenic acid pathway.
